# Biofilm formation - Pseudomonas aeruginosa - Pseudomonas lalucatii
KEGG pathway plau02025
Organism: Pseudomonas lalucatii (Prokaryotes > Bacteria > other Gammaproteobacteria > Pseudomonas)
Derived from the reference map by orthology, which does not show that the pathway is active here.
Only part of this genome's gene assignments is listed here.
Class: Cellular Processes > Cellular community - prokaryotes

Surface colonization and subsequent biofilm formation and development provide numerous advantages to microorganisms. The main key actors relevant in the regulation of biofilm formation by Pseudomonas aeruginosa include cAMP/Vfr signaling, quorum sensing (QS) systems, Gac/Rsm pathway, and c-di-GMP signaling. cAMP/Vfr signaling regulates the transcription of hundreds of genes encoding diverse virulence factors, including the type 2 secretion system and type 3 secretion system and their associated toxins, type IV pili, and flagella. It is demonstrated that the accumulation of cAMP inhibits the attachment phase of biofilm formation. The QS systems are arranged hierarchically with the las system positively regulating both the rhl and PQS systems. These three QS systems are involved in the regulation of virulence factor production, biofilm maturation, and motility phenotypes. GacS/GacA two-component system is promoting the expression of two small regulatory RNAs, RsmY and RsmZ, which sequester the translational repressor RsmA. Titration of RsmA induces the production of sessile and biofilm determinants, whereas free RsmA leads to a planktonic and more virulent lifestyle. c-di-GMP is a ubiquitous bacterial second messenger. Synthesis and degradation of c-di-GMP is facilitated by diguanylate cyclases (DGC) and phosphodiesterases (PDE). High intracellular levels of c-di-GMP evoke the processes leading to the production of biofilm matrix, while a decrease in its level causes an increase in cell motility and transition into the planktonic forms of growth.

Interactions and regulation (reference wiring, genes placed by orthology):
Key: -> activation, -| inhibition, => induced expression, =| repressed expression, --- binding, -+- dissociation, ..> indirect effect, -/- lost interaction, ... state change.
csrA -| I0D68_04600 [sadC] (indirect effect)

Genes:
I0D68_11915: anthranilate synthase component I [K01657; EC 4.1.3.27]
flgM (I0D68_17835): flagellar biosynthesis anti-sigma factor FlgM [K02398]
pilH (I0D68_10985): twitching motility two-component system response regulator PilH [K02658]
csrA (I0D68_17565): carbon storage regulator [K03563]
cpdA (I0D68_07015): (GenBank) 3',5'-cyclic-AMP phosphodiesterase [K03651; EC 3.1.4.53]
I0D68_10525: Crp/Fnr family transcriptional regulator [K10914]
crp (I0D68_11935): cAMP-activated global transcriptional regulator CRP [K10914]
I0D68_17995: Hpt domain-containing protein [K20976]
I0D68_04600: GGDEF domain-containing protein [K21019; EC 2.7.7.65]
